Heme biosynthesis in Euzebya pacifica DY32-46

Genome GCF_003344865.1 (Actinomycetota); 9 of 14 orthologous groups present.

- GlnS, Glutamyl-tRNA synthetase (COG0008; EC 6.1.1.17): DVS28_RS07485 (WP_114590908.1, 561 aa), DVS28_RS17110 (WP_114592537.1, 508 aa)
- HemA, Glutamyl-tRNA reductase (COG0373; EC 1.2.1.70): DVS28_RS22775 (WP_114593500.1, 428 aa)
- HemL, Glutamate-1-semialdehyde aminotransferase (COG0001; EC 5.4.3.8): DVS28_RS03835 (WP_216826372.1, 442 aa), DVS28_RS22730 (WP_114593491.1, 433 aa)
- HemB, Delta-aminolevulinic acid dehydratase (porphobilinogen synthase) (COG0113; EC 4.2.1.24): DVS28_RS11670 (WP_114591603.1, 331 aa)
- HemC, Porphobilinogen deaminase (COG0181; EC 2.5.1.61): DVS28_RS22770 (WP_114593499.1, 311 aa)
- HemD, Uroporphyrinogen-III synthase (COG1587; EC 4.2.1.75): DVS28_RS15390 (WP_164710593.1, 366 aa), DVS28_RS22765 (WP_114593498.1, 532 aa)
- HemN, Coproporphyrinogen III oxidase, SAM-dependent (COG0635; EC 1.3.98.3): DVS28_RS07920 (WP_164710154.1, 379 aa)
- HemY, Protoporphyrinogen IX oxidase (COG1232; EC 1.3.3.4): DVS28_RS12365 (WP_164710442.1, 456 aa)
- CysG2, Siroheme synthase (precorrin-2 oxidase/ferrochelatase domain) (COG1648; EC 1.3.1.76): DVS28_RS23350 (WP_164710935.1, 202 aa)
Not found in this genome: HemE (COG0407), HemF (COG0408), FldA (COG0716), HemJ (COG1981), HemH (COG0276)
